Glycerolipid metabolism - Helicoverpa armigera (cotton bollworm)
KEGG pathway haw00561
Organism: Helicoverpa armigera (cotton bollworm) (Eukaryotes > Animals > Insects > Lepidoptera)
The steps and any description are KEGG's general ones. This genome's genes are matched to them by orthology.
Class: Metabolism > Lipid metabolism

## Triacylglycerol biosynthesis (module M00089, complete in this genome)
1) sn-Glycerol 3-phosphate => 1-Acyl-sn-glycerol 3-phosphate. sn-Glycerol 3-phosphate + Acyl-CoA <=> 1-Acyl-sn-glycerol 3-phosphate + CoA (R00851, EC 2.3.1.15). Catalysed by glycerol-3-phosphate O-acyltransferase 1/2: mino (110373571); glycerol-3-phosphate O-acyltransferase 3/4: Gpat4 (110380539).
2) 1-Acyl-sn-glycerol 3-phosphate => Phosphatidate. Phosphatidate + CoA <=> 1-Acyl-sn-glycerol 3-phosphate + Acyl-CoA (R02241, EC 2.3.1.51). Catalysed by lysophosphatidate acyltransferase: 110369655, 110369739; lysocardiolipin and lysophospholipid acyltransferase: 110370249; lysophospholipid acyltransferase 1/2: oys (110376147); lysophosphatidic acid acyltransferase / lysophosphatidylinositol acyltransferase: 110375219.
3) Phosphatidate => 1,2-Diacyl-sn-glycerol. Phosphatidate + H2O <=> 1,2-Diacyl-sn-glycerol + Orthophosphate (R02239, EC 3.1.3.4). Catalysed by phospholipid phosphatase: 110371266, 110371287, 110371290, 110376222, 110376232, 110382844, 135117853, 135117883, 135117886; phosphatidate phosphatase LPIN: Lpin (110380467); diacylglycerol diphosphate phosphatase / phosphatidate phosphatase: 110382085.
4) 1,2-Diacyl-sn-glycerol => Triacylglycerol. Triacylglycerol + CoA <=> 1,2-Diacyl-sn-glycerol + Acyl-CoA (R02251, EC 2.3.1.20). Catalysed by diacylglycerol O-acyltransferase 1: mdy (110371905).

## Further reactions
- 1-Acylglycerol => Glycerol. 1-Acylglycerol + H2O <=> Glycerol + Fatty acid (R01351, EC 3.1.1.23). Catalysed by abhydrolase domain-containing protein 16A: 110373023.
- Glycerol => sn-Glycerol 3-phosphate. ATP + Glycerol <=> ADP + sn-Glycerol 3-phosphate (R00847, EC 2.7.1.30). Catalysed by glycerol kinase: Gk1 (110378123).
- 1-Acylglycerol => 1-Acyl-sn-glycerol 3-phosphate. ATP + 1-Acylglycerol <=> ADP + 1-Acyl-sn-glycerol 3-phosphate (R02757, EC 2.7.1.94). Catalysed by acylglycerol kinase: Mulk (110382346).
- 1-Acylglycerol => 1,2-Diacyl-sn-glycerol. Acyl-CoA + 1-Acylglycerol <=> CoA + 1,2-Diacyl-sn-glycerol (R03755, EC 2.3.1.22). Catalysed by 2-acylglycerol O-acyltransferase 2: 110378017; DGAT1/2-independent enzyme synthesizing storage lipids: 110377623.
- 1-Acylglycerol => 1,2-Diacyl-sn-glycerol. 2,3-Dehydroacyl-CoA + 1-Acylglycerol <=> CoA + 1,2-Diacyl-sn-glycerol (R03756, EC 2.3.1.22). Catalysed by 2-acylglycerol O-acyltransferase 2: 110378017; DGAT1/2-independent enzyme synthesizing storage lipids: 110377623.
- D-Glyceraldehyde <=> D-Glycerate. D-Glyceraldehyde + NAD+ + H2O <=> D-Glycerate + NADH + H+ (R01752, EC 1.2.1.3). Catalysed by aldehyde dehydrogenase (NAD+): 110370693, 110370694, Aldh-III (110378313), 110384035, 110384036, Aldh (110384215); aldehyde dehydrogenase family 7 member A1: Aldh7A1 (110372538).
- D-Glycerate => 2-Phospho-D-glycerate. D-Glycerate + ATP <=> 2-Phospho-D-glycerate + ADP (R08572, EC 2.7.1.165). Catalysed by glycerate 2-kinase: 110380297.
- Glycerol <=> D-Glyceraldehyde. Glycerol + NADP+ <=> D-Glyceraldehyde + NADPH + H+ (R01041, EC 1.1.1.2). Catalysed by alcohol dehydrogenase (NADP+): 110378598, 110378600.

## Modules complete in this genome
- Triacylglycerol biosynthesis (M00089)
